RNA processing > organelle machinery > RNA modification > C-to-U RNA editing > PPR-type RNA editing factor activities > RNA editing factor (OTP82)
Carpinus fangiana, MapMan bin assignment (PLAZA 5.0)

Identifier: 16.11.3.3.4.52
Parent bin: RNA processing > organelle machinery > RNA modification > C-to-U RNA editing > PPR-type RNA editing factor activities

Genes assigned to this bin (1):
- Cfa003343
